Organism: Algoriphagus sanaruensis M8-2, genome GCF_001593605.1 (Bacteroidota); 1 of 2 orthologous groups of one pathway present.

- AsnB, Asparagine synthetase B (glutamine-hydrolyzing) (COG0367; EC 6.3.5.4): AO498_RS03010 (WP_067543608.1, 590 aa), AO498_RS14000 (WP_067548963.1, 615 aa), AO498_RS14055 (WP_082792248.1, 618 aa)
Not found in this genome: AsnA (COG2502)

Pathway or system: Asparagine biosynthesis.
